Pentose phosphate pathway in Brevibacterium casei S18
Subsystem of AGORA2 Brevibacterium casei S18, a genome-scale metabolic model of Brevibacterium casei S18, version 2.01. It holds 17 reactions and 15 genes.

- ATP + 2-deoxy-D-ribose -> 2-deoxy-D-ribose 5-phosphate(2-) + ADP + H+ in the cytosol. Deoxyribokinase (EC 2.7.1.15), encoded by g.25726.CDS.2983.
- 2-deoxy-D-ribose 5-phosphate(2-) <-> Acetaldehyde + Glyceraldehyde 3-phosphate in the cytosol. 2-Deoxy-D-ribose-5-phosphate acetaldehyde-lyase (EC 4.1.2.4), encoded by g.25726.CDS.756.
- Glyceraldehyde 3-phosphate + Sedoheptulose 7-phosphate <-> D-Erythrose 4-phosphate + D-Fructose 6-phosphate in the cytosol. Transaldolase (EC 2.2.1.2), encoded by 1229781.4.1428_41.peg.
- Sedoheptulose 1,7-bisphosphate <-> Dihydroxyacetone phosphate + D-Erythrose 4-phosphate in the cytosol. Sedoheptulose 1,7-bisphosphate D-glyceraldehyde-3-phosphate-lyase (EC 4.1.2.13), encoded by g.25726.CDS.2850.
- D-Erythrose 4-phosphate + D-xylulose 5-phosphate(2-) <-> D-Fructose 6-phosphate + Glyceraldehyde 3-phosphate in the cytosol. Transketolase (EC 2.2.1.1), encoded by 1229781.4.1429_42.peg.
- alpha-D-Ribose 5-phosphate + D-xylulose 5-phosphate(2-) <-> Glyceraldehyde 3-phosphate + Sedoheptulose 7-phosphate in the cytosol. Transketolase (EC 2.2.1.1), encoded by 1229781.4.1429_42.peg.
- ATP + Sedoheptulose 7-phosphate -> ADP + H+ + Sedoheptulose 1,7-bisphosphate in the cytosol. ATPSedoheptulose 7-phosphate 1-phosphotransferase (EC 2.7.1.11), encoded by g.25726.CDS.2992.
- beta D-glucose + NAD+ <-> Gluconolactone + H+ + NADH in the cytosol. beta-D-Glucose:NAD+ 1-oxoreductase (EC 1.1.1.47), encoded by 1229781.4.1157_16.peg.
- Gluconolactone + H2O <-> D-gluconate + H+ in the cytosol. D-Glucono-1,5-lactone lactonohydrolase (EC 3.1.1.17), encoded by 1229781.4.peg.1156.
- ATP + D-gluconate -> 6-Phospho-D-gluconate + ADP + H+ in the cytosol. gluconokinase (EC 2.7.1.12), encoded by g.25726.CDS.621 or g.25726.CDS.621.
- 6-Phospho-D-gluconate + NADP+ -> CO2 + NADPH + D-ribulose 5-phosphate(2-) in the cytosol. Phosphogluconate Dehydrogenase (EC 1.1.1.351, 1.1.1.44), encoded by 1229781.4.758_18.peg.
- D-ribulose 5-phosphate(2-) <-> D-xylulose 5-phosphate(2-) in the cytosol. Ribulose 5-Phosphate 3-Epimerase (EC 5.1.3.1), encoded by g.25726.CDS.1425.
- alpha-D-Ribose 5-phosphate <-> D-ribulose 5-phosphate(2-) in the cytosol. Ribose-5-Phosphate Isomerase (EC 5.3.1.6), encoded by 1229781.4.2678_40.peg or 1229781.4.454_40.peg.
- beta D-glucose + NADP+ <-> Gluconolactone + H+ + NADPH in the cytosol. beta-D-Glucose:NADP+ 1-oxoreductase (EC 1.1.1.47), encoded by 1229781.4.1157_16.peg.
- ATP + D-ribose -> ADP + H+ + alpha-D-Ribose 5-phosphate in the cytosol. Ribokinase (EC 2.7.1.15), encoded by g.25726.CDS.2983.
- ATP + alpha-D-Ribose 5-phosphate <-> AMP + H+ + 5-Phospho-alpha-D-ribose 1-diphosphate in the cytosol. Phosphoribosylpyrophosphate Synthetase (EC 2.7.6.1), encoded by g.25726.CDS.260.
- ATP + D-ribulose -> ADP + H+ + D-ribulose 5-phosphate(2-) in the cytosol. D-Ribulokinase (EC 2.7.1.47), encoded by g.25726.CDS.625.